# Benzoate degradation - Sulfitobacter donghicola
KEGG pathway sdo00362
Organism: Sulfitobacter donghicola (Prokaryotes > Bacteria > Alphaproteobacteria > Sulfitobacter)
The steps and any description are KEGG's general ones. This genome's genes are matched to them by orthology.
Class: Metabolism > Xenobiotics biodegradation and metabolism

[Reactions]
Catechol => 2-Hydroxymuconate semialdehyde. Catechol + Oxygen <=> 2-Hydroxymuconate semialdehyde (R00816, EC 1.13.11.2). Catalysed by catechol 2,3-dioxygenase: SD1155_08130, SD1155_02315.
2-Hydroxymuconate <=> gamma-Oxalocrotonate (R03966, EC 5.3.2.6). Catalysed by 4-oxalocrotonate tautomerase: SD1155_08970.
2-Carboxy-2,5-dihydro-5-oxofuran-2-acetate <=> 2-Oxo-2,3-dihydrofuran-5-acetate. 2-Carboxy-2,5-dihydro-5-oxofuran-2-acetate <=> 2-Oxo-2,3-dihydrofuran-5-acetate + CO2 (R03470, EC 4.1.1.44). Catalysed by 4-carboxymuconolactone decarboxylase: SD1155_03930.
(S)-3-Hydroxybutanoyl-CoA => Acetoacetyl-CoA. (S)-3-Hydroxybutanoyl-CoA + NADP+ <=> Acetoacetyl-CoA + NADPH + H+ (R01976, EC 1.1.1.157). Catalysed by 3-hydroxybutyryl-CoA dehydrogenase: SD1155_03670.
Acetoacetyl-CoA => Acetyl-CoA. 2 Acetyl-CoA <=> CoA + Acetoacetyl-CoA (R00238, EC 2.3.1.9). Catalysed by acetyl-CoA C-acetyltransferase: SD1155_04510.
3-Sulfocatechol => 2-Hydroxymuconate. 3-Sulfocatechol + Oxygen + H2O <=> 2-Hydroxymuconate + Sulfite (R07795, EC 1.13.11.2). Catalysed by catechol 2,3-dioxygenase: SD1155_08130, SD1155_02315.
